Carnitine metabolism in Paraburkholderia polaris

Class: Amine and polyamine metabolism. Proteins placed by automatic annotation (unreviewed entries).

Member: carnitine 3-dehydrogenase (EC 1.1.1.108). Genes: HHL24_13565 (A0A848ICS0)
  carnitine + NAD(+) = 3-dehydrocarnitine + NADH + H(+) [RHEA:19265]
